Photobacterium_phosphoreum_MAG_02__testmultiplegenomes_RAST_fbamodel_SEED_model (TheMEMOLab/SalmonMicrobialGenomeAtlas_SMGA): Methane metabolism
Organism: Photobacterium phosphoreum
7 reactions and 16 genes.
The model file names no subsystems; reactions are grouped by the subsystem or pathway that their identifiers have in BiGG, VMH, KEGG or MetaCyc, so a group may be only a fragment of its pathway.

reaction | equation | compartment | EC | gene rule | PMID
rxn06299_c0: Hydrogen Coenzyme F420 oxidoreductase | Coenzyme F420 + H2 <=> Reduced coenzyme F420 | cytosol_0 | 1.12.98.1 | Photobacterium_phosphoreum_MAG_02__testmultiplegenomes.RAST.CDS.1404 or Photobacterium_phosphoreum_MAG_02__testmultiplegenomes.RAST.CDS.1301 or Photobacterium_phosphoreum_MAG_02__testmultiplegenomes.RAST.CDS.1163 or Photobacterium_phosphoreum_MAG_02__testmultiplegenomes.RAST.CDS.4697 | -
rxn00545_c0: ATP:D-fructose-6-phosphate 1-phosphotransferase | ATP + D-fructose-6-phosphate => ADP + H+ + D-fructose-1,6-bisphosphate | cytosol_0 | 2.7.1.11 | Photobacterium_phosphoreum_MAG_02__testmultiplegenomes.RAST.CDS.777 | -
rxn00549_c0: D-Fructose-1,6-bisphosphate 1-phosphohydrolase | H2O + D-fructose-1,6-bisphosphate => Phosphate + D-fructose-6-phosphate | cytosol_0 | 3.1.3.11 | Photobacterium_phosphoreum_MAG_02__testmultiplegenomes.RAST.CDS.3291 or Photobacterium_phosphoreum_MAG_02__testmultiplegenomes.RAST.CDS.784 | -
rxn00786_c0: D fructose 1 6 bisphosphate D glyceraldehyde 3 phosphate lyase glycerone phosphate forming | D-fructose-1,6-bisphosphate <=> Glycerone-phosphate + Glyceraldehyde3-phosphate | cytosol_0 | 4.1.2.13 | Photobacterium_phosphoreum_MAG_02__testmultiplegenomes.RAST.CDS.1184 or Photobacterium_phosphoreum_MAG_02__testmultiplegenomes.RAST.CDS.984 | -
rxn04792_c0: S-(hydroxymethyl)glutathione dehydrogenase | NAD + S-(Hydroxymethyl)glutathione <=> NADH + H+ + S-Formylglutathione | cytosol_0 | 1.-.-.-, 1.1.1.284 | Photobacterium_phosphoreum_MAG_02__testmultiplegenomes.RAST.CDS.1895 or Photobacterium_phosphoreum_MAG_02__testmultiplegenomes.RAST.CDS.30 or Photobacterium_phosphoreum_MAG_02__testmultiplegenomes.RAST.CDS.2094 or Photobacterium_phosphoreum_MAG_02__testmultiplegenomes.RAST.CDS.1412 | -
rxn00377_c0: S-Formylglutathione hydrolase | H2O + S-Formylglutathione <=> GSH + Formate + H+ | cytosol_0 | 3.1.2.12 | Photobacterium_phosphoreum_MAG_02__testmultiplegenomes.RAST.CDS.29 | -
rxn04791_c0: S-(hydroxymethyl)glutathione synthase | GSH + Formaldehyde <=> S-(Hydroxymethyl)glutathione | cytosol_0 | 4.4.1.22 | Photobacterium_phosphoreum_MAG_02__testmultiplegenomes.RAST.CDS.1892 or Photobacterium_phosphoreum_MAG_02__testmultiplegenomes.RAST.CDS.1894 | -

Genes: Photobacterium_phosphoreum_MAG_02__testmultiplegenomes.RAST.CDS.777, Photobacterium_phosphoreum_MAG_02__testmultiplegenomes.RAST.CDS.3291, Photobacterium_phosphoreum_MAG_02__testmultiplegenomes.RAST.CDS.784, Photobacterium_phosphoreum_MAG_02__testmultiplegenomes.RAST.CDS.1184, Photobacterium_phosphoreum_MAG_02__testmultiplegenomes.RAST.CDS.984, Photobacterium_phosphoreum_MAG_02__testmultiplegenomes.RAST.CDS.1404, Photobacterium_phosphoreum_MAG_02__testmultiplegenomes.RAST.CDS.1301, Photobacterium_phosphoreum_MAG_02__testmultiplegenomes.RAST.CDS.1163, Photobacterium_phosphoreum_MAG_02__testmultiplegenomes.RAST.CDS.4697, Photobacterium_phosphoreum_MAG_02__testmultiplegenomes.RAST.CDS.1895, Photobacterium_phosphoreum_MAG_02__testmultiplegenomes.RAST.CDS.30, Photobacterium_phosphoreum_MAG_02__testmultiplegenomes.RAST.CDS.2094, Photobacterium_phosphoreum_MAG_02__testmultiplegenomes.RAST.CDS.1412, Photobacterium_phosphoreum_MAG_02__testmultiplegenomes.RAST.CDS.1892, Photobacterium_phosphoreum_MAG_02__testmultiplegenomes.RAST.CDS.1894, Photobacterium_phosphoreum_MAG_02__testmultiplegenomes.RAST.CDS.29